A KEGG organism pathway
Organism: Trichosurus vulpecula (common brushtail) (Eukaryotes > Animals > Mammals > other Metatheria)
Projected from a reference pathway through KEGG orthologs, so not all of it need apply to this organism.

[Interactions and regulation (reference wiring, genes placed by orthology)]
PTH activates PTH1R.
PTH1R activates GNAS.
GNAS activates ADCY6/ADCY9.
ADCY6/ADCY9 activates 3',5'-Cyclic AMP.
3',5'-Cyclic AMP activates PRKACA/PRKACB/118838058 [PKA].
PRKACA/PRKACB/118838058 [PKA] activates TRPV5 by phosphorylation.
Calcitriol binds VDR.
VDR induces expression of TRPV5, CALB1 and SLC8A3/SLC8A2/SLC8A1.
Estradiol-17beta binds ESR1.
ESR1 induces expression of TRPV5, CALB1, ATP2B2 group (ATP2B2, ATP2B3, ATP2B4, ATP2B1, 118843627 [ATP2B], 118851194 [ATP2B], 118851336 [ATP2B]) and SLC8A3/SLC8A2/SLC8A1.
RAB11A binds TRPV5.
TRPV5 binds RAB11A.
KL activates ATP1A3 group (ATP1A3, ATP1A1, ATP1B1, ATP1B3, ATP1B2, FXYD2, 118848815 [ATP1A], 118849162 [ATP1A]).
ATP1A3 group indirectly activates SLC8A3/SLC8A2/SLC8A1.
KL activates TRPV5.
BDKRB2 activates GNAQ.
GNAQ activates PLCB2 group (PLCB2, PLCB1, PLCB4, PLCB3).
PLCB2 group activates Diacylglycerol.
Diacylglycerol activates PRKCA/PRKCB/PRKCG.
PRKCA/PRKCB/PRKCG activates TRPV5 by phosphorylation.
Calcium cation binds CALB1.
Calcium cation dissociates from CALB1.

[Genes]
DNM1 (118843164): dynamin 1/3 [K01528; EC 3.6.5.5]
DNM3 (118845398): dynamin 1/3 [K01528; EC 3.6.5.5]
FXYD2 (118840124): sodium/potassium-transporting ATPase subunit gamma (FXYD domain-containing ion transport regulator 2) [K01538]
ATP1A3 (118838956): sodium/potassium-transporting ATPase subunit alpha [K01539; EC 7.2.2.13]
118848815: sodium/potassium-transporting ATPase subunit alpha [K01539; EC 7.2.2.13]
118849162: sodium/potassium-transporting ATPase subunit alpha [K01539; EC 7.2.2.13]
ATP1A1 (118858708): sodium/potassium-transporting ATPase subunit alpha [K01539; EC 7.2.2.13]
ATP1B1 (118845557): sodium/potassium-transporting ATPase subunit beta [K01540]
ATP1B3 (118848840): sodium/potassium-transporting ATPase subunit beta [K01540]
ATP1B2 (118855781): sodium/potassium-transporting ATPase subunit beta [K01540]
PRKCA (118849188): classical protein kinase C alpha type [K02677; EC 2.7.11.13]
BDKRB2 (118844851): bradykinin receptor B2 [K03916]
118838058: protein kinase A [K04345; EC 2.7.11.11]
PRKACA (118847966): protein kinase A [K04345; EC 2.7.11.11]
PRKACB (118848983): protein kinase A [K04345; EC 2.7.11.11]
PTH1R (118832396): parathyroid hormone receptor 1 [K04585]
GNAS (118840956): guanine nucleotide-binding protein G(s) subunit alpha [K04632]
GNAQ (118831200): guanine nucleotide-binding protein G(q) subunit alpha [K04634]
CLTA (118834138): clathrin light chain A [K04644]
CLTB (118841818): clathrin light chain B [K04645]
CLTC (118848641): clathrin heavy chain [K04646]
CLTCL1 (118855434): clathrin heavy chain [K04646]
TRPV5 (118851712): transient receptor potential cation channel subfamily V member 5 [K04974]
PTH (118854925): parathyroid hormone [K05261]
SLC8A3 (118830230): solute carrier family 8 (sodium/calcium exchanger) [K05849]
SLC8A2 (118840135): solute carrier family 8 (sodium/calcium exchanger) [K05849]
SLC8A1 (118844369): solute carrier family 8 (sodium/calcium exchanger) [K05849]
ATP2B2 (118831261): P-type Ca2+ transporter type 2B [K05850; EC 7.2.2.10]
ATP2B3 (118833090): P-type Ca2+ transporter type 2B [K05850; EC 7.2.2.10]
118843627: P-type Ca2+ transporter type 2B [K05850; EC 7.2.2.10]
ATP2B4 (118845510): P-type Ca2+ transporter type 2B [K05850; EC 7.2.2.10]
118851194: P-type Ca2+ transporter type 2B [K05850; EC 7.2.2.10]
118851336: P-type Ca2+ transporter type 2B [K05850; EC 7.2.2.10]
ATP2B1 (118852264): P-type Ca2+ transporter type 2B [K05850; EC 7.2.2.10]
PLCB2 (118828622): phosphatidylinositol phospholipase C, beta [K05858; EC 3.1.4.11]
PLCB1 (118841591): phosphatidylinositol phospholipase C, beta [K05858; EC 3.1.4.11]
PLCB4 (118843823): phosphatidylinositol phospholipase C, beta [K05858; EC 3.1.4.11]
PLCB3 (118853803): phosphatidylinositol phospholipase C, beta [K05858; EC 3.1.4.11]
RAB11A (118829133): Ras-related protein Rab-11A [K07904]
ADCY6 (118850104): adenylate cyclase type 6 isoform X1 [K08046; EC 4.6.1.1]
ADCY9 (118830945): adenylate cyclase type 9 isoform X1 [K08049; EC 4.6.1.1]
VDR (118851784): (RefSeq) vitamin D3 receptor [K08539]
ESR1 (118856706): estrogen receptor alpha [K08550]
AP2A1 (118837921): AP-2 complex subunit alpha [K11824]
AP2A2 (118853175): AP-2 complex subunit alpha [K11824]
AP2B1 (118856345): AP-2 complex subunit beta-1 [K11825]
AP2M1 (118856600): AP-2 complex subunit mu-1 [K11826]
KL (118838716): klotho [K14756; EC 3.2.1.31]
CALB1 (118850522): calbindin [K14757]
PRKCB (118831716): classical protein kinase C beta type [K19662; EC 2.7.11.13]
PRKCG (118839200): classical protein kinase C gamma type [K19663; EC 2.7.11.13]
DNM2 (118851272): dynamin 2 [K23484; EC 3.6.5.5]

The pathway described above: Endocrine and other factor-regulated calcium reabsorption - Trichosurus vulpecula (common brushtail)
KEGG pathway tvp04961
Class: Organismal Systems > Excretory system
